A KEGG organism pathway
Organism: Nitrosomonas domestica wSCUT-1
The steps and any description are KEGG's general ones. This genome's genes are matched to them by orthology.
Only part of this genome's gene assignments is listed here.

Reactions:
  Orotate + 5-Phospho-alpha-D-ribose 1-diphosphate <=> Orotidine 5'-phosphate. Orotidine 5'-phosphate + Diphosphate <=> Orotate + 5-Phospho-alpha-D-ribose 1-diphosphate (R01870, EC 2.4.2.10). Catalysed by orotate phosphoribosyltransferase: pyrE (RBH92_12075).
  dTMP => dTDP. ATP + dTMP <=> ADP + dTDP (R02094, EC 2.7.4.9). Catalysed by dTMP kinase: tmk (RBH92_08775).
  dUMP => dUDP. ATP + dUMP <=> ADP + dUDP (R02098, EC 2.7.4.9). Catalysed by dTMP kinase: tmk.

The pathway described above: Pyrimidine metabolism - Nitrosomonas domestica wSCUT-1
KEGG pathway ndm00240
Class: Metabolism > Nucleotide metabolism
